Purine and Pyrimidine Biosynthesis in Rhizobium tropici CIAT 899
Subsystem of EMBL GEMs Rhizobium tropici CIAT 899, a genome-scale metabolic model of Rhizobium tropici CIAT 899. It holds 24 reactions and 28 genes.
The model file names no subsystems; reactions are grouped by the subsystem or pathway that their identifiers have in BiGG, VMH, KEGG or MetaCyc, so a group may be only a fragment of its pathway.

1. Adenylosuccinate synthase (ADSS), EC 6.3.4.4
   L-Aspartate + GTP + IMP -> N6-(1,2-Dicarboxyethyl)-AMP + GDP + 2 H+ + Phosphate  (cytosol)
   Genes: WP_015340867.1

2. Adenylsuccinate lyase (ADSL1r), EC 4.3.2.2
   N6-(1,2-Dicarboxyethyl)-AMP <-> AMP + Fumarate  (cytosol)
   Genes: WP_015340035.1

3. Adenylosuccinate lyase (ADSL2r), EC 4.3.2.2
   (S)-2-[5-Amino-1-(5-phospho-D-ribosyl)imidazole-4-carboxamido]succinate <-> 5-Amino-1-(5-Phospho-D-ribosyl)imidazole-4-carboxamide + Fumarate  (cytosol)
   Genes: WP_015340035.1

4. Phosphoribosylaminoimidazolecarboxamide formyltransferase (AICART), EC 2.1.2.3
   10-Formyltetrahydrofolate + 5-Amino-1-(5-Phospho-D-ribosyl)imidazole-4-carboxamide <-> 5-Formamido-1-(5-phospho-D-ribosyl)imidazole-4-carboxamide + 5,6,7,8-Tetrahydrofolate  (cytosol)
   Genes: WP_015341762.1

5. IMP cyclohydrolase (IMPC), EC 3.5.4.10
   H2O + IMP <-> 5-Formamido-1-(5-phospho-D-ribosyl)imidazole-4-carboxamide  (cytosol)
   Genes: WP_015341762.1

6. Phosphoribosylglycinamide formyltransferase (GARFT), EC 2.1.2.2
   10-Formyltetrahydrofolate + N1-(5-Phospho-D-ribosyl)glycinamide <-> N2-Formyl-N1-(5-phospho-D-ribosyl)glycinamide + H+ + 5,6,7,8-Tetrahydrofolate  (cytosol)
   Genes: WP_015339270.1 or WP_015339398.1

7. Phosphoribosylformylglycinamidine synthase (PRFGS), EC 6.3.5.3
   ATP + N2-Formyl-N1-(5-phospho-D-ribosyl)glycinamide + L-Glutamine + H2O -> ADP + 2-(Formamido)-N1-(5-phospho-D-ribosyl)acetamidine + L-Glutamate + H+ + Phosphate  (cytosol)
   Genes: WP_015340047.1

8. Phosphoribosylaminoimidazole synthase (PRAIS), EC 6.3.3.1
   ATP + 2-(Formamido)-N1-(5-phospho-D-ribosyl)acetamidine -> ADP + 5-amino-1-(5-phospho-D-ribosyl)imidazole + 2 H+ + Phosphate  (cytosol)
   Genes: WP_015339399.1

9. Phosphoribosylaminoimidazole carboxylase (AIRC2), EC 6.3.4.18
   5-amino-1-(5-phospho-D-ribosyl)imidazole + ATP + Bicarbonate -> 5-phosphoribosyl-5-carboxyaminoimidazole + ADP + H+ + Phosphate  (cytosol)
   Genes: WP_004112720.1 or WP_015341044.1

10. Phosphoribosylaminoimidazole carboxylase (mutase rxn) (AIRC3), EC 5.4.99.18
   5-amino-1-(5-phospho-D-ribosyl)imidazole-4-carboxylate <-> 5-phosphoribosyl-5-carboxyaminoimidazole  (cytosol)
   Genes: WP_004112720.1 or WP_041677972.1

11. Aspartate carbamoyltransferase (ASPCT), EC 2.1.3.2
   L-Aspartate + Carbamoyl phosphate -> N-Carbamoyl-L-aspartate + H+ + Phosphate  (cytosol)
   Genes: WP_015339549.1

12. Dihydroorotase (DHORTS), EC 3.5.2.3
   (S)-Dihydroorotate + H2O <-> N-Carbamoyl-L-aspartate + H+  (cytosol)
   Genes: WP_015339548.1 or WP_015343827.1 or WP_041677796.1

13. CTP synthase (glutamine) (CTPS2), EC 6.3.4.2
   ATP + L-Glutamine + H2O + UTP -> ADP + CTP + L-Glutamate + 2 H+ + Phosphate  (cytosol)
   Genes: WP_015339947.1

14. Dihydoorotic acid dehydrogenase (quinone8) (DHORD2)
   (S)-Dihydroorotate + Ubiquinone-8 -> Orotate + Ubiquinol-8  (cytosol)
   Genes: WP_015338737.1

15. Orotate phosphoribosyltransferase (ORPT), EC 2.4.2.10
   Orotidine 5'-phosphate + Diphosphate <-> Orotate + 5-Phospho-alpha-D-ribose 1-diphosphate  (cytosol)
   Genes: WP_015338693.1 or WP_041678344.1

16. Glutamine phosphoribosyldiphosphate amidotransferase (GLUPRT), EC 2.4.2.14
   L-Glutamine + H2O + 5-Phospho-alpha-D-ribose 1-diphosphate -> L-Glutamate + Diphosphate + 5-Phospho-beta-D-ribosylamine  (cytosol)
   Genes: WP_015339336.1 or WP_015342349.1

17. Phosphoribosylglycinamide synthase (PRAGSr), EC 6.3.4.13
   ATP + Glycine + 5-Phospho-beta-D-ribosylamine <-> ADP + N1-(5-Phospho-D-ribosyl)glycinamide + H+ + Phosphate  (cytosol)
   Genes: WP_015338997.1 or WP_015339399.1

18. Dihydroorotic acid (menaquinone-8) (DHORD5)
   (S)-Dihydroorotate + Menaquinone 8 -> Menaquinol 8 + Orotate  (cytosol)
   Genes: WP_015338737.1

19. Dihydoorotic acid dehydrogenase  irreversible (DHORDi), EC 1.3.99.11
   (S)-Dihydroorotate + O2 -> Hydrogen peroxide + Orotate  (cytosol)
   Genes: WP_015338737.1

20. IMP dehydrogenase (IMPD), EC 1.1.1.205
   H2O + IMP + Nicotinamide adenine dinucleotide -> H+ + Nicotinamide adenine dinucleotide - reduced + Xanthosine 5'-phosphate  (cytosol)
   Genes: WP_015338890.1

21. GMP synthase (GMPS), EC 6.3.5.2
   ATP + Ammonium + Xanthosine 5'-phosphate -> AMP + GMP + 2 H+ + Diphosphate  (cytosol)
   Genes: WP_015338466.1 or WP_015338521.1 or WP_015341430.1

22. GMP synthase (GMPS2), EC 6.3.5.2
   ATP + L-Glutamine + H2O + Xanthosine 5'-phosphate -> AMP + L-Glutamate + GMP + 2 H+ + Diphosphate  (cytosol)
   Genes: WP_015338466.1 or WP_015338521.1 or WP_015341430.1

23. Orotidine-5'-phosphate decarboxylase (OMPDC), EC 4.1.1.23
   H+ + Orotidine 5'-phosphate -> CO2 + UMP  (cytosol)
   Genes: WP_015338539.1

24. Phosphoribosylaminoimidazolesuccinocarboxamide synthase (PRASCSi), EC 6.3.2.6
   5-amino-1-(5-phospho-D-ribosyl)imidazole-4-carboxylate + L-Aspartate + ATP -> (S)-2-[5-Amino-1-(5-phospho-D-ribosyl)imidazole-4-carboxamido]succinate + ADP + H+ + Phosphate  (cytosol)
   Genes: WP_015340039.1 or WP_041677758.1

Genes: WP_015340035.1, WP_015340867.1, WP_015341762.1, WP_004112720.1, WP_015341044.1, WP_041677972.1, WP_015339549.1, WP_015339947.1, WP_015338737.1, WP_015339548.1, WP_015343827.1, WP_041677796.1, WP_015339270.1, WP_015339398.1, WP_015339336.1, WP_015342349.1, WP_015338466.1, WP_015338521.1, WP_015341430.1, WP_015338890.1, WP_015338539.1, WP_015338693.1, WP_041678344.1, WP_015338997.1, WP_015339399.1, WP_015340039.1, WP_041677758.1, WP_015340047.1